UDP-N-acetylgalactosamine biosynthesis

Organism: Chenopodium quinoa
Source: Plant Reactome R-CQI-1119386; GO: UDP-N-acetylgalactosamine biosynthetic process (GO:0019277)

Inferred computationally, by protein orthology, from the curated rice pathway; names of forms and residue numbers follow that pathway's proteins.

Part of: Secondary metabolism

Steps in order:

(1) Glucosamine-phosphate N-acetyltransferase
Ac-CoA + GlcN6P → CoA-SH + AcGlcN6P
Location: cytosol
Enzyme or catalyst: AUR62006182, glucosamine 6-phosphate N-acetyltransferase activity (EC 2.3.1.4)
Where:
  Ac-CoA = acetyl-CoA(4-)
  GlcN6P = alpha-D-glucosamine 6-phosphate(1-)
  CoA-SH = coenzyme A(4-)
  AcGlcN6P = N-acetyl-D-glucosamine 6-phosphate(2-)
Followed by: step 2

(2) Phosphoacetylglucosamine mutase
AcGlcN6P → AcGlcN1P
Location: cytosol
Enzyme or catalyst: Homologues of phosphoacetylglucosamine mutase (LOC_OS07G09720.1), phosphoacetylglucosamine mutase activity (EC 5.4.2.3)
Where:
  AcGlcN1P = N-acetyl-alpha-D-glucosamine 1-phosphate(2-)
  Homologues of phosphoacetylglucosamine mutase (LOC_OS07G09720.1) = any of LOC110687738, LOC110732480, LOC110730236

Participating genes (4): AUR62006182, LOC110687738, LOC110730236, LOC110732480